Galactose metabolism in Scrofimicrobium canadense

Class: Carbohydrate metabolism. Proteins placed by automatic annotation (unreviewed entries).

Member: UDP-glucose 4-epimerase (EC 5.1.3.2). Genes: galE (FYJ24_01475, A0A6N7W2E3)
  UDP-alpha-D-glucose = UDP-alpha-D-galactose [RHEA:22168]
